MapMan bin: Photosynthesis > photophosphorylation > photosystem II > assembly > assembly factor (HCF243)
Species: Brassica oleracea
Database: MapMan bin assignment (PLAZA 5.0)
Identifier: 1.1.1.3.6
Parent bin: Photosynthesis > photophosphorylation > photosystem II > assembly

Genes assigned to this bin (2):
- BolC5t33897H
- BolC1t04899H
